MapMan bin: RNA biosynthesis > transcriptional regulation > AP2/ERF  transcription factor superfamily > transcription factor (APD1)
Species: Cardamine hirsuta
Database: MapMan bin assignment (PLAZA 5.0)
Identifier: 15.5.7.4
Parent bin: RNA biosynthesis > transcriptional regulation > AP2/ERF  transcription factor superfamily

Genes assigned to this bin (1):
- CARHR218370
